Organism: Robertmurraya kyonggiensis. Proteins placed by automatic annotation (unreviewed entries).

Member: tRNA (guanine(46)-N(7))-methyltransferase (EC 2.1.1.33). Genes: trmB (FA727_17240, A0A4U1D123)
  guanosine(46) in tRNA + S-adenosyl-L-methionine = N(7)-methylguanosine(46) in tRNA + S-adenosyl-L-homocysteine [RHEA:42708]

Pathway: N(7)-methylguanine-tRNA biosynthesis (trna modification) in Robertmurraya kyonggiensis.
